Fructose and mannose metabolism in Chryseobacterium mucoviscidosis
Subsystem of 1945581.3 (emmamglass/ProbioticsAndWomensHealth), a genome-scale metabolic model of Chryseobacterium mucoviscidosis. It holds 7 reactions and 12 genes.
The model file names no subsystems; reactions are grouped by the subsystem or pathway that their identifiers have in BiGG, VMH, KEGG or MetaCyc, so a group may be only a fragment of its pathway.
Identifiers like chz:CHSO_0594 are KEGG genes, often of other species, which seem to stand in for this genome's matching genes.

1. D-Mannose 6-phosphate 1,6-phosphomutase, EC 5.4.2.8
   D-Mannose1-phosphate <=> D-mannose-6-phosphate  (cytosol)
   Genes: chz:CHSO_0594

2. D-mannose-6-phosphate aldose-ketose-isomerase, EC 5.3.1.8
   D-mannose-6-phosphate <=> 6-O-phosphonato-beta-D-fructofuranose  (cytosol)
   Genes: chrz:CO230_01255 or ctak:4412677_02529 or csha:EG350_02035

3. ATP:D-fructose 6-phosphotransferase, EC 2.7.1.1, 2.7.1.4
   ATP + D-Fructose <=> ADP + H+ + 6-O-phosphonato-beta-D-fructofuranose  (cytosol)
   Genes: cih:ATE47_06545

4. D-Fructose 1-phosphate D-glyceraldehyde-3-phosphate-lyase, EC 4.1.2.13
   D-fructose-1-phosphate <=> Glycerone-phosphate + D-Glyceraldehyde  (cytosol)
   Genes: csha:EG350_00455

5. L-fucose:NAD+ 1-oxidoreductase, EC 1.1.1.122
   L-Fucose + NAD <=> L-Fucono-1,5-lactone + NADH + H+  (cytosol)
   Genes: cih:ATE47_07400

6. Mannose-1-Phosphate Guanylyltransferase, EC 2.7.7.13
   GTP + D-Mannose1-phosphate => PPi + GDP-mannose  (cytosol)
   Genes: cih:ATE47_16830 or wvi:Weevi_1896 or ful:C4N20_04100

7. D-Allose-6-Phosphate Aldose-Ketose-Isomerase, EC 5.3.1.-
   D-Allose 6-phosphate <=> Allulose 6-phosphate  (cytosol)
   Genes: pcay:FRD00_24375 or cih:ATE47_17060